Organism: Biomaibacter acetigenes. Proteins placed by automatic annotation (unreviewed entries).

Sub-pathway: 5-aminolevulinate from L-glutamyl-tRNA(Glu)
Step 1 of 2: glutamyl-tRNA reductase (EC 1.2.1.70). Genes: hemA (D2962_02880, A0A3G2R3I0)
  (S)-4-amino-5-oxopentanoate + tRNA(Glu) + NADP(+) = L-glutamyl-tRNA(Glu) + NADPH + H(+) [RHEA:12344]
Step 2 of 2: glutamate-1-semialdehyde 2,1-aminomutase (EC 5.4.3.8). Genes: hemL (D2962_02905, A0A3G2R2U4)
  (S)-4-amino-5-oxopentanoate = 5-aminolevulinate [RHEA:14265]

Sub-pathway: coproporphyrinogen-III from 5-aminolevulinate
Step 1 of 4: porphobilinogen synthase (EC 4.2.1.24). Genes: hemB (D2962_02895, A0A3G2R2M1)
  2 5-aminolevulinate = porphobilinogen + 2 H2O + H(+) [RHEA:24064]

Pathway: protoporphyrin-IX biosynthesis (porphyrin-containing compound metabolism) in Biomaibacter acetigenes.
